RNA processing > organelle machinery > ribonuclease activities > exoribonuclease (RNase R)
Oryza sativa Kitaake, MapMan bin assignment (PLAZA 5.0)

Identifier: 16.11.1.2
Parent bin: RNA processing > organelle machinery > ribonuclease activities

Genes assigned to this bin (1):
- OsKitaake01g395500
